L-proline biosynthesis in Brucella grignonensis

Class: Amino-acid biosynthesis. Proteins placed by automatic annotation (unreviewed entries).

Sub-pathway: L-glutamate 5-semialdehyde from L-glutamate
Step 1 of 2: glutamate 5-kinase (EC 2.7.2.11). Genes: proB (CEV33_1015, A0A256FFS7)
  L-glutamate + ATP = L-glutamyl 5-phosphate + ADP [RHEA:14877]
Step 2 of 2: glutamate-5-semialdehyde dehydrogenase (EC 1.2.1.41). Genes: proA (CEV33_1014, A0A256FEW7)
  L-glutamate 5-semialdehyde + phosphate + NADP(+) = L-glutamyl 5-phosphate + NADPH + H(+) [RHEA:19541]

Sub-pathway: L-proline from L-glutamate 5-semialdehyde
Step 1 of 1: pyrroline-5-carboxylate reductase (EC 1.5.1.2). Genes: proC (CEV33_3983, A0A256FPU1)
  L-proline + NADP(+) = (S)-1-pyrroline-5-carboxylate + NADPH + 2 H(+) [RHEA:14109]
  L-proline + NAD(+) = (S)-1-pyrroline-5-carboxylate + NADH + 2 H(+) [RHEA:14105]
